Pathway: beta-Alanine metabolism - Thermodesulfobacterium geofontis
KEGG pathway top00410
Organism: Thermodesulfobacterium geofontis (Prokaryotes > Bacteria > Thermodesulfobacteriota > Thermodesulfobacterium)
Projected from a reference pathway through KEGG orthologs, so not all of it need apply to this organism.
Class: Metabolism > Metabolism of other amino acids

Reactions:
beta-Alanine => Pantothenate. ATP + (R)-Pantoate + beta-Alanine <=> AMP + Diphosphate + Pantothenate (R02473, EC 6.3.2.1). Catalysed by pantoate--beta-alanine ligase: TOPB45_0205.
L-Aspartate => beta-Alanine. L-Aspartate <=> beta-Alanine + CO2 (R00489, EC 4.1.1.11). Catalysed by aspartate 1-decarboxylase: TOPB45_0204.
